Clusters of the STRING functional association network
Organism: Aegilops tauschii

Mixed, incl. Regulation of cellular defense response, and P21-Rho-binding domain: A0A453EZQ8 (Uncharacterized protein); A0A453FEQ2 (VQ domain-containing protein); A0A453KPM3 (Uncharacterized protein); A0A453MQ14 (Uncharacterized protein); A0A453N6J3 (Uncharacterized protein); A0A453NET2 (CRIB domain-containing protein)
Mixed, incl. RNA pseudouridylate synthase, and SpoU rRNA Methylase family: A0A452XXS9 (SpoU_methylase domain-containing protein); A0A452YMD5 (50S ribosomal protein L20); A0A452Z6C6 (J domain-containing protein); A0A453ATB1 (PseudoU_synth_2 domain-containing protein); A0A453B5Z0 (SpoU_methylase domain-containing protein); A0A453BL20 (PPIase cyclophilin-type domain-containing protein); A0A453C3X4 (G domain-containing protein); A0A453CA73 (DUF3444 domain-containing protein); A0A453D121 (Uncharacterized protein); A0A453D5A6 (J domain-containing protein); A0A453EUP7 (J domain-containing protein); A0A453FFA6 (SpoU_sub_bind domain-containing protein); A0A453FGF1 (EngB-type G domain-containing protein); A0A453FML3 (TRUD domain-containing protein); A0A453G9Y5 (Uncharacterized protein); A0A453H271 (SpoU_methylase domain-containing protein); A0A453IBA5 (Uncharacterized protein); A0A453IBI3 (PseudoU_synth_2 domain-containing protein); A0A453IKT0 (EngB-type G domain-containing protein); A0A453JB72 (SpoU_methylase domain-containing protein); A0A453JZ30 (PseudoU_synth_2 domain-containing protein); A0A453KG18 (PseudoU_synth_2 domain-containing protein); A0A453KMD9 (TauD domain-containing protein); A0A453KQ78 (G domain-containing protein); A0A453LR68 (Uncharacterized protein); A0A453M2Y2 (Pseudouridine synthase); A0A453M894 (EngB-type G domain-containing protein); A0A453MQD3 (CP-type G domain-containing protein); A0A453PL12 (J domain-containing protein); A0A453Q8B6 (Uncharacterized protein); A0A453R7V8 (J domain-containing protein); A0A453RL08 (PseudoU_synth_2 domain-containing protein); A0A453RWT9 (J domain-containing protein); A0A453SL43 (Uncharacterized protein); A0A453T283 (OBG-type G domain-containing protein); A0A453T903 (S4 RNA-binding domain-containing protein)
Mixed, incl. Btz domain, and Reticulon-like protein B17/18/21: A0A452ZNJ0 (Btz domain-containing protein); A0A453EZY7 (Btz domain-containing protein); A0A453H5P8 (Uncharacterized protein); A0A453IKC1 (Uncharacterized protein); A0A453JT59 (Reticulon domain-containing protein); A0A453LBP0 (Uncharacterized protein)
Mixed, incl. Enzyme-directed rRNA pseudouridine synthesis, and SpoU rRNA Methylase family: A0A452XXS9 (SpoU_methylase domain-containing protein); A0A453ATB1 (PseudoU_synth_2 domain-containing protein); A0A453BL20 (PPIase cyclophilin-type domain-containing protein); A0A453C3X4 (G domain-containing protein); A0A453CA73 (DUF3444 domain-containing protein); A0A453D121 (Uncharacterized protein); A0A453D5A6 (J domain-containing protein); A0A453EUP7 (J domain-containing protein); A0A453FFA6 (SpoU_sub_bind domain-containing protein); A0A453FGF1 (EngB-type G domain-containing protein); A0A453FML3 (TRUD domain-containing protein); A0A453G9Y5 (Uncharacterized protein); A0A453H271 (SpoU_methylase domain-containing protein); A0A453IBA5 (Uncharacterized protein); A0A453IKT0 (EngB-type G domain-containing protein); A0A453JB72 (SpoU_methylase domain-containing protein); A0A453JZ30 (PseudoU_synth_2 domain-containing protein); A0A453KQ78 (G domain-containing protein); A0A453LR68 (Uncharacterized protein); A0A453M2Y2 (Pseudouridine synthase); A0A453M894 (EngB-type G domain-containing protein); A0A453MQD3 (CP-type G domain-containing protein); A0A453PL12 (J domain-containing protein); A0A453Q8B6 (Uncharacterized protein); A0A453R7V8 (J domain-containing protein); A0A453RL08 (PseudoU_synth_2 domain-containing protein); A0A453RWT9 (J domain-containing protein); A0A453T903 (S4 RNA-binding domain-containing protein)
Mostly uncharacterized, incl. Protein of unknown function DUF1138, and Mediator complex, subunit Med19, metazoa: A0A452XBR5 (Uncharacterized protein); A0A452XMD3 (Uncharacterized protein); A0A452ZIS2 (Uncharacterized protein); A0A453B032 (Uncharacterized protein); A0A453B4K0 (Uncharacterized protein); A0A453BMD7 (Uncharacterized protein); A0A453BXN8 (Uncharacterized protein); A0A453D118 (Uncharacterized protein); A0A453DHZ4 (Uncharacterized protein); A0A453DM73 (GATA-type domain-containing protein); A0A453E0Z3 (Uncharacterized protein); A0A453E8B8 (Uncharacterized protein); A0A453EGV3 (Uncharacterized protein); A0A453EJE5 (Rieske domain-containing protein); A0A453EP44 (Uncharacterized protein); A0A453F106 (Uncharacterized protein); A0A453FQK5 (Uncharacterized protein); A0A453HC01 (Uncharacterized protein); A0A453ICU4 (C2H2-type domain-containing protein); A0A453IUY9 (USP domain-containing protein); A0A453JM60 (Uncharacterized protein); A0A453LQ30 (Uncharacterized protein); A0A453ML01 (SANT domain-containing protein); A0A453NZY4 (Uncharacterized protein); A0A453QG18 (Uncharacterized protein); A0A453RBE7 (FHA domain-containing protein); A0A453RH91 (Uncharacterized protein); A0A453RVL8 (Uncharacterized protein); A0A453S975 (Reticulon domain-containing protein); A0A453SGW2 (BZIP domain-containing protein)
Mixed, incl. Protein of unknown function DUF1138, and Mediator complex, subunit Med19, metazoa: A0A452XBR5 (Uncharacterized protein); A0A452XMD3 (Uncharacterized protein); A0A452ZIS2 (Uncharacterized protein); A0A453B032 (Uncharacterized protein); A0A453B4K0 (Uncharacterized protein); A0A453BXN8 (Uncharacterized protein); A0A453D118 (Uncharacterized protein); A0A453DHZ4 (Uncharacterized protein); A0A453EGV3 (Uncharacterized protein); A0A453EJE5 (Rieske domain-containing protein); A0A453EP44 (Uncharacterized protein); A0A453F106 (Uncharacterized protein); A0A453HC01 (Uncharacterized protein); A0A453ICU4 (C2H2-type domain-containing protein); A0A453IUY9 (USP domain-containing protein); A0A453JM60 (Uncharacterized protein); A0A453LQ30 (Uncharacterized protein); A0A453ML01 (SANT domain-containing protein); A0A453NZY4 (Uncharacterized protein); A0A453QG18 (Uncharacterized protein); A0A453RH91 (Uncharacterized protein); A0A453RVL8 (Uncharacterized protein); A0A453S975 (Reticulon domain-containing protein); A0A453SGW2 (BZIP domain-containing protein)
Mixed, incl. Protein of unknown function DUF1138, and Mediator complex, subunit Med19, metazoa: A0A452XBR5 (Uncharacterized protein); A0A452ZIS2 (Uncharacterized protein); A0A453B4K0 (Uncharacterized protein); A0A453BXN8 (Uncharacterized protein); A0A453D118 (Uncharacterized protein); A0A453DHZ4 (Uncharacterized protein); A0A453EGV3 (Uncharacterized protein); A0A453EJE5 (Rieske domain-containing protein); A0A453EP44 (Uncharacterized protein); A0A453F106 (Uncharacterized protein); A0A453ICU4 (C2H2-type domain-containing protein); A0A453JM60 (Uncharacterized protein); A0A453LQ30 (Uncharacterized protein); A0A453ML01 (SANT domain-containing protein); A0A453NZY4 (Uncharacterized protein); A0A453QG18 (Uncharacterized protein); A0A453S975 (Reticulon domain-containing protein); A0A453SGW2 (BZIP domain-containing protein)
Mixed, incl. Protein of unknown function DUF1138, and Mediator complex, subunit Med19, metazoa: A0A452XBR5 (Uncharacterized protein); A0A453B4K0 (Uncharacterized protein); A0A453D118 (Uncharacterized protein); A0A453EGV3 (Uncharacterized protein); A0A453JM60 (Uncharacterized protein); A0A453LQ30 (Uncharacterized protein); A0A453ML01 (SANT domain-containing protein); A0A453NZY4 (Uncharacterized protein); A0A453QG18 (Uncharacterized protein); A0A453SGW2 (BZIP domain-containing protein)
Mixed, incl. Protein of unknown function DUF1138, and Mediator complex, subunit Med19, metazoa: A0A453B4K0 (Uncharacterized protein); A0A453D118 (Uncharacterized protein); A0A453LQ30 (Uncharacterized protein); A0A453NZY4 (Uncharacterized protein); A0A453QG18 (Uncharacterized protein)
Mixed, incl. SpoU rRNA Methylase family, and RNA pseudouridylate synthase: A0A452XXS9 (SpoU_methylase domain-containing protein); A0A453ATB1 (PseudoU_synth_2 domain-containing protein); A0A453BL20 (PPIase cyclophilin-type domain-containing protein); A0A453C3X4 (G domain-containing protein); A0A453D5A6 (J domain-containing protein); A0A453EUP7 (J domain-containing protein); A0A453FFA6 (SpoU_sub_bind domain-containing protein); A0A453FGF1 (EngB-type G domain-containing protein); A0A453FML3 (TRUD domain-containing protein); A0A453G9Y5 (Uncharacterized protein); A0A453H271 (SpoU_methylase domain-containing protein); A0A453IKT0 (EngB-type G domain-containing protein); A0A453JB72 (SpoU_methylase domain-containing protein); A0A453JZ30 (PseudoU_synth_2 domain-containing protein); A0A453KQ78 (G domain-containing protein); A0A453LR68 (Uncharacterized protein); A0A453M2Y2 (Pseudouridine synthase); A0A453M894 (EngB-type G domain-containing protein); A0A453MQD3 (CP-type G domain-containing protein); A0A453Q8B6 (Uncharacterized protein); A0A453T903 (S4 RNA-binding domain-containing protein)
Mixed, incl. Reticulon-like protein B17/18/21, and Photosystem II PsbW, class 2: A0A452ZIS2 (Uncharacterized protein); A0A453EJE5 (Rieske domain-containing protein); A0A453EP44 (Uncharacterized protein); A0A453F106 (Uncharacterized protein); A0A453ICU4 (C2H2-type domain-containing protein); A0A453S975 (Reticulon domain-containing protein)
Mixed, incl. SpoU rRNA Methylase family, and Enzyme-directed rRNA pseudouridine synthesis: A0A452XXS9 (SpoU_methylase domain-containing protein); A0A453ATB1 (PseudoU_synth_2 domain-containing protein); A0A453BL20 (PPIase cyclophilin-type domain-containing protein); A0A453C3X4 (G domain-containing protein); A0A453EUP7 (J domain-containing protein); A0A453FML3 (TRUD domain-containing protein); A0A453G9Y5 (Uncharacterized protein); A0A453H271 (SpoU_methylase domain-containing protein); A0A453IKT0 (EngB-type G domain-containing protein); A0A453JB72 (SpoU_methylase domain-containing protein); A0A453LR68 (Uncharacterized protein); A0A453M2Y2 (Pseudouridine synthase); A0A453M894 (EngB-type G domain-containing protein); A0A453MQD3 (CP-type G domain-containing protein); A0A453Q8B6 (Uncharacterized protein); A0A453T903 (S4 RNA-binding domain-containing protein)
Mixed, incl. PGR5-like protein 1, and Protein of unknown function (DUF627): A0A452XMD3 (Uncharacterized protein); A0A453B032 (Uncharacterized protein); A0A453HC01 (Uncharacterized protein); A0A453IUY9 (USP domain-containing protein); A0A453RVL8 (Uncharacterized protein)
Mixed, incl. Filamin/ABP280 repeat, and GATA transcription factor 26/27: A0A453BMD7 (Uncharacterized protein); A0A453DM73 (GATA-type domain-containing protein); A0A453E0Z3 (Uncharacterized protein); A0A453E8B8 (Uncharacterized protein); A0A453FQK5 (Uncharacterized protein)
Mixed, incl. SpoU rRNA Methylase family, and Enzyme-directed rRNA pseudouridine synthesis: A0A453ATB1 (PseudoU_synth_2 domain-containing protein); A0A453BL20 (PPIase cyclophilin-type domain-containing protein); A0A453C3X4 (G domain-containing protein); A0A453FML3 (TRUD domain-containing protein); A0A453G9Y5 (Uncharacterized protein); A0A453H271 (SpoU_methylase domain-containing protein); A0A453IKT0 (EngB-type G domain-containing protein); A0A453JB72 (SpoU_methylase domain-containing protein); A0A453LR68 (Uncharacterized protein); A0A453Q8B6 (Uncharacterized protein); A0A453T903 (S4 RNA-binding domain-containing protein)
Mixed, incl. Methyltransferase FkbM, and G-protein gamma-like domain: A0A453AKC3 (Uncharacterized protein); A0A453MDN2 (Uncharacterized protein); A0A453MPW7 (Uncharacterized protein); A0A453N8V5 (G protein gamma domain-containing protein); A0A453QC28 (Uncharacterized protein)
Mixed, incl. GTP-binding protein, ribosome biogenesis, YsxC, and Regulation of ribosome biogenesis: A0A453ATB1 (PseudoU_synth_2 domain-containing protein); A0A453C3X4 (G domain-containing protein); A0A453H271 (SpoU_methylase domain-containing protein); A0A453IKT0 (EngB-type G domain-containing protein); A0A453LR68 (Uncharacterized protein)
Mixed, incl. Tail-anchored membrane protein insertion into ER membrane, and SBP domain: A0A452XQ99 (Peptidase A1 domain-containing protein); A0A452Z3C6 (SBP-type domain-containing protein); A0A453C0Z5 (Uncharacterized protein); A0A453HBI1 (Uncharacterized protein); A0A453IXZ2 (Uncharacterized protein); A0A453L0F1 (Uncharacterized protein); A0A453PPF3 (Uncharacterized protein); A0A453PPW8 (Uncharacterized protein); A0A453R1Z3 (Uncharacterized protein); A0A453SWL5 (Uncharacterized protein)
Mixed, incl. Tail-anchored membrane protein insertion into ER membrane, and SBP domain: A0A452XQ99 (Peptidase A1 domain-containing protein); A0A452Z3C6 (SBP-type domain-containing protein); A0A453HBI1 (Uncharacterized protein); A0A453PPF3 (Uncharacterized protein); A0A453R1Z3 (Uncharacterized protein)
Uncharacterized: A0A453C0Z5 (Uncharacterized protein); A0A453IXZ2 (Uncharacterized protein); A0A453L0F1 (Uncharacterized protein); A0A453PPW8 (Uncharacterized protein); A0A453SWL5 (Uncharacterized protein)
Mixed, incl. FLC EXPRESSOR/FLX-like, and E3 ubiquitin-protein ligase BIG BROTHER: A0A452XJR0 (Uncharacterized protein); A0A452ZXM1 (FRIGIDA-like protein); A0A453ABV4 (Uncharacterized protein); A0A453BF63 (Uncharacterized protein); A0A453CJS0 (Uncharacterized protein); A0A453CXW3 (FLZ-type domain-containing protein); A0A453DIU7 (Uncharacterized protein); A0A453GVZ2 (Uncharacterized protein); A0A453LC04 (RRM domain-containing protein); A0A453LDD7 (Uncharacterized protein); A0A453LV48 (Uncharacterized protein); A0A453M8T4 (Uncharacterized protein); A0A453NJN5 (FLZ-type domain-containing protein); A0A453SMG4 (BHLH domain-containing protein)
Mixed, incl. Regulation of siderophore biosynthetic process, and Flowering: A0A452XJR0 (Uncharacterized protein); A0A452ZXM1 (FRIGIDA-like protein); A0A453DIU7 (Uncharacterized protein); A0A453LV48 (Uncharacterized protein); A0A453M8T4 (Uncharacterized protein); A0A453NJN5 (FLZ-type domain-containing protein); A0A453SMG4 (BHLH domain-containing protein)
FLC EXPRESSOR/FLX-like, and Heterochromatin assembly by small RNA: A0A453BF63 (Uncharacterized protein); A0A453CJS0 (Uncharacterized protein); A0A453CXW3 (FLZ-type domain-containing protein); A0A453GVZ2 (Uncharacterized protein); A0A453LC04 (RRM domain-containing protein)
Mediator complex: A0A452XH10 (Uncharacterized protein); A0A452YKF4 (Uncharacterized protein); A0A453BV46 (Uncharacterized protein); A0A453DXI3 (Uncharacterized protein); A0A453ENV1 (Uncharacterized protein); A0A453K219 (Uncharacterized protein); MED4 (Mediator of RNA polymerase II transcription subunit 4); A0A453LME5 (Uncharacterized protein); A0A453NNV0 (Uncharacterized protein); MED17 (Mediator of RNA polymerase II transcription subunit 17); A0A453RSZ0 (KIX_2 domain-containing protein); MED17-2 (Mediator of RNA polymerase II transcription subunit 17); MED11 (Mediator of RNA polymerase II transcription subunit 11); A0A453TAR7 (Uncharacterized protein)
Mixed, incl. Positive regulation of fatty acid metabolic process, and Regulation of cell wall pectin metabolic process: A0A452XH10 (Uncharacterized protein); A0A452YKF4 (Uncharacterized protein); A0A453ENV1 (Uncharacterized protein); A0A453LME5 (Uncharacterized protein); A0A453RSZ0 (KIX_2 domain-containing protein)
Mediator complex, subunit Med11, and Subunit 17 of Mediator complex: A0A453DXI3 (Uncharacterized protein); MED4 (Mediator of RNA polymerase II transcription subunit 4); A0A453NNV0 (Uncharacterized protein); MED17 (Mediator of RNA polymerase II transcription subunit 17); MED11 (Mediator of RNA polymerase II transcription subunit 11)
Mostly uncharacterized, incl. Cytochrome c oxidase subunit VII, and Ricin B-like lectin EULS3-like: A0A452XBI6 (Uncharacterized protein); A0A452XXI7 (Uncharacterized protein); A0A452Y562 (Uncharacterized protein); A0A452YX57 (Uncharacterized protein); A0A452Z958 (Uncharacterized protein); A0A452ZJD3 (Uncharacterized protein); A0A452ZWK7 (Uncharacterized protein); A0A453A0B9 (Uncharacterized protein); A0A453A2Q1 (FAR1 domain-containing protein); A0A453AN59 (Uncharacterized protein); A0A453AY19 (SKA2 domain-containing protein); A0A453B1D2 (Uncharacterized protein); A0A453BNU6 (Uncharacterized protein); A0A453BU23 (Uncharacterized protein); A0A453C7R5 (FAR1 domain-containing protein); A0A453C7Y8 (Uncharacterized protein); A0A453CF61 (Uncharacterized protein); A0A453CKW1 (Uncharacterized protein); A0A453CRK3 (Uncharacterized protein); A0A453D3U1 (Uncharacterized protein); A0A453DZY9 (Uncharacterized protein); A0A453EEY8 (Uncharacterized protein); A0A453FFP5 (X8 domain-containing protein); A0A453GJ20 (Uncharacterized protein); A0A453H295 (Uncharacterized protein); A0A453H9F5 (Uncharacterized protein); A0A453HP44 (Uncharacterized protein); A0A453HPC6 (Uncharacterized protein); A0A453HYA9 (Uncharacterized protein); A0A453IWE8 (EGF-like domain-containing protein); A0A453J1X8 (FHA domain-containing protein); A0A453J9U0 (Uncharacterized protein); A0A453JF58 (Smr domain-containing protein); A0A453JX34 (Uncharacterized protein); A0A453KC98 (Uncharacterized protein); A0A453KDE6 (Uncharacterized protein); A0A453LC05 (Uncharacterized protein); A0A453LKX4 (Uncharacterized protein); A0A453LT09 (Uncharacterized protein); A0A453M5Z9 (GBP_C domain-containing protein); A0A453NER9 (Uncharacterized protein); A0A453NEZ4 (Uncharacterized protein); A0A453NY07 (FAR1 domain-containing protein); A0A453P1F7 (Uncharacterized protein); A0A453PLX5 (Uncharacterized protein); A0A453Q2C7 (Uncharacterized protein); A0A453Q4M5 (Uncharacterized protein); A0A453Q614 (Uncharacterized protein); A0A453QAS9 (Uncharacterized protein); A0A453QU43 (Uncharacterized protein); A0A453QWB1 (FAR1 domain-containing protein); A0A453R471 (Uncharacterized protein); A0A453RDP4 (Uncharacterized protein); A0A453RDX8 (Uncharacterized protein); A0A453RNF0 (Uncharacterized protein); A0A453RWJ4 (Uncharacterized protein); A0A453SB30 (S-acyltransferase); A0A453SX54 (FAR1 domain-containing protein); A0A453T427 (Uncharacterized protein); A0A453TCC6 (Uncharacterized protein)
Mostly uncharacterized, incl. Cytochrome c oxidase subunit VII, and ATG8-interacting protein 1/2: A0A452XBI6 (Uncharacterized protein); A0A452XXI7 (Uncharacterized protein); A0A452Y562 (Uncharacterized protein); A0A452YX57 (Uncharacterized protein); A0A452Z958 (Uncharacterized protein); A0A452ZWK7 (Uncharacterized protein); A0A453A0B9 (Uncharacterized protein); A0A453A2Q1 (FAR1 domain-containing protein); A0A453AY19 (SKA2 domain-containing protein); A0A453B1D2 (Uncharacterized protein); A0A453BNU6 (Uncharacterized protein); A0A453BU23 (Uncharacterized protein); A0A453C7R5 (FAR1 domain-containing protein); A0A453C7Y8 (Uncharacterized protein); A0A453CF61 (Uncharacterized protein); A0A453CKW1 (Uncharacterized protein); A0A453D3U1 (Uncharacterized protein); A0A453EEY8 (Uncharacterized protein); A0A453FFP5 (X8 domain-containing protein); A0A453GJ20 (Uncharacterized protein); A0A453H295 (Uncharacterized protein); A0A453H9F5 (Uncharacterized protein); A0A453HP44 (Uncharacterized protein); A0A453HPC6 (Uncharacterized protein); A0A453J1X8 (FHA domain-containing protein); A0A453J9U0 (Uncharacterized protein); A0A453JX34 (Uncharacterized protein); A0A453KC98 (Uncharacterized protein); A0A453KDE6 (Uncharacterized protein); A0A453LKX4 (Uncharacterized protein); A0A453LT09 (Uncharacterized protein); A0A453NER9 (Uncharacterized protein); A0A453NEZ4 (Uncharacterized protein); A0A453NY07 (FAR1 domain-containing protein); A0A453P1F7 (Uncharacterized protein); A0A453PLX5 (Uncharacterized protein); A0A453Q4M5 (Uncharacterized protein); A0A453Q614 (Uncharacterized protein); A0A453QAS9 (Uncharacterized protein); A0A453QU43 (Uncharacterized protein); A0A453QWB1 (FAR1 domain-containing protein); A0A453R471 (Uncharacterized protein); A0A453RDX8 (Uncharacterized protein); A0A453RNF0 (Uncharacterized protein); A0A453SB30 (S-acyltransferase); A0A453SX54 (FAR1 domain-containing protein); A0A453TCC6 (Uncharacterized protein)
Mostly uncharacterized, incl. Cytochrome c oxidase subunit VII, and MORF/ORRM1/DAG-like: A0A452XBI6 (Uncharacterized protein); A0A452Y562 (Uncharacterized protein); A0A452YX57 (Uncharacterized protein); A0A452Z958 (Uncharacterized protein); A0A453A0B9 (Uncharacterized protein); A0A453A2Q1 (FAR1 domain-containing protein); A0A453AY19 (SKA2 domain-containing protein); A0A453B1D2 (Uncharacterized protein); A0A453BNU6 (Uncharacterized protein); A0A453C7R5 (FAR1 domain-containing protein); A0A453C7Y8 (Uncharacterized protein); A0A453CF61 (Uncharacterized protein); A0A453CKW1 (Uncharacterized protein); A0A453EEY8 (Uncharacterized protein); A0A453FFP5 (X8 domain-containing protein); A0A453GJ20 (Uncharacterized protein); A0A453H295 (Uncharacterized protein); A0A453H9F5 (Uncharacterized protein); A0A453HP44 (Uncharacterized protein); A0A453HPC6 (Uncharacterized protein); A0A453J1X8 (FHA domain-containing protein); A0A453J9U0 (Uncharacterized protein); A0A453JX34 (Uncharacterized protein); A0A453KC98 (Uncharacterized protein); A0A453KDE6 (Uncharacterized protein); A0A453LKX4 (Uncharacterized protein); A0A453NER9 (Uncharacterized protein); A0A453NEZ4 (Uncharacterized protein); A0A453NY07 (FAR1 domain-containing protein); A0A453P1F7 (Uncharacterized protein); A0A453PLX5 (Uncharacterized protein); A0A453Q614 (Uncharacterized protein); A0A453QAS9 (Uncharacterized protein); A0A453QU43 (Uncharacterized protein); A0A453QWB1 (FAR1 domain-containing protein); A0A453R471 (Uncharacterized protein); A0A453RDX8 (Uncharacterized protein); A0A453RNF0 (Uncharacterized protein); A0A453SB30 (S-acyltransferase); A0A453SX54 (FAR1 domain-containing protein); A0A453TCC6 (Uncharacterized protein)
Mostly uncharacterized, incl. MORF/ORRM1/DAG-like, and Metallothionein: A0A452XBI6 (Uncharacterized protein); A0A452Y562 (Uncharacterized protein); A0A452YX57 (Uncharacterized protein); A0A452Z958 (Uncharacterized protein); A0A453A0B9 (Uncharacterized protein); A0A453A2Q1 (FAR1 domain-containing protein); A0A453BNU6 (Uncharacterized protein); A0A453C7R5 (FAR1 domain-containing protein); A0A453H295 (Uncharacterized protein); A0A453HP44 (Uncharacterized protein); A0A453J9U0 (Uncharacterized protein); A0A453JX34 (Uncharacterized protein); A0A453KC98 (Uncharacterized protein); A0A453NY07 (FAR1 domain-containing protein); A0A453P1F7 (Uncharacterized protein); A0A453PLX5 (Uncharacterized protein); A0A453Q614 (Uncharacterized protein); A0A453QAS9 (Uncharacterized protein); A0A453QWB1 (FAR1 domain-containing protein); A0A453R471 (Uncharacterized protein); A0A453RNF0 (Uncharacterized protein); A0A453SB30 (S-acyltransferase); A0A453SX54 (FAR1 domain-containing protein)
Mostly uncharacterized, incl. MORF/ORRM1/DAG-like, and Metallothionein: A0A452XBI6 (Uncharacterized protein); A0A452Y562 (Uncharacterized protein); A0A452YX57 (Uncharacterized protein); A0A452Z958 (Uncharacterized protein); A0A453A0B9 (Uncharacterized protein); A0A453BNU6 (Uncharacterized protein); A0A453H295 (Uncharacterized protein); A0A453J9U0 (Uncharacterized protein); A0A453JX34 (Uncharacterized protein); A0A453KC98 (Uncharacterized protein); A0A453NY07 (FAR1 domain-containing protein); A0A453P1F7 (Uncharacterized protein); A0A453PLX5 (Uncharacterized protein); A0A453Q614 (Uncharacterized protein); A0A453QWB1 (FAR1 domain-containing protein); A0A453RNF0 (Uncharacterized protein); A0A453SX54 (FAR1 domain-containing protein)
Mostly uncharacterized, incl. Metallothionein, and Cytochrome c oxidase subunit VII: A0A452XBI6 (Uncharacterized protein); A0A452Y562 (Uncharacterized protein); A0A452YX57 (Uncharacterized protein); A0A452Z958 (Uncharacterized protein); A0A453A0B9 (Uncharacterized protein); A0A453BNU6 (Uncharacterized protein); A0A453J9U0 (Uncharacterized protein); A0A453JX34 (Uncharacterized protein); A0A453KC98 (Uncharacterized protein); A0A453P1F7 (Uncharacterized protein); A0A453Q614 (Uncharacterized protein); A0A453RNF0 (Uncharacterized protein)
Mixed, incl. Metallothionein, and MORF/ORRM1/DAG-like: A0A452YX57 (Uncharacterized protein); A0A453A0B9 (Uncharacterized protein); A0A453BNU6 (Uncharacterized protein); A0A453J9U0 (Uncharacterized protein); A0A453Q614 (Uncharacterized protein); A0A453RNF0 (Uncharacterized protein)
